# Starch and sucrose metabolism - Patella vulgata (common limpet)
KEGG pathway pvul00500
Organism: Patella vulgata (common limpet) (Eukaryotes > Animals > other Protostomes > Mollusks)
Derived from the reference map by orthology, which does not show that the pathway is active here.
Only part of this genome's gene assignments is listed here.
Class: Metabolism > Carbohydrate metabolism

## Glycogen biosynthesis, glucose-1P => glycogen/starch (module M00854, complete in this genome)
(1) D-Glucose 1-phosphate => UDP-glucose. UTP + D-Glucose 1-phosphate <=> Diphosphate + UDP-glucose (R00289, EC 2.7.7.9). Catalysed by UTP--glucose-1-phosphate uridylyltransferase: 126821166.
(2) UDP-glucose => Amylose. UDP-glucose + Amylose <=> UDP + Amylose (R00292, EC 2.4.1.11). Catalysed by glycogen synthase: 126824015; glycogenin: 126830306.
(3) From the substrate of step 1: D-Glucose 1-phosphate => ADP-glucose. Reaction R00948.
(4) ADP-glucose => Amylose. Reaction R02421.
(5) Amylose <=> Starch (R02110, EC 2.4.1.18). Catalysed by 1,4-alpha-glucan branching enzyme: 126827657.

## Glycogen degradation, glycogen => glucose-6P (module M00855, partly present)
(1) Starch => D-Glucose 1-phosphate. Starch + Orthophosphate <=> Amylose + D-Glucose 1-phosphate (R02111, EC 2.4.1.1). Catalysed by glycogen phosphorylase: 126821663.
(2) D-Glucose 1-phosphate <=> D-Glucose 6-phosphate (R08639, EC 5.4.2.2). Catalysed by phosphoglucomutase: 126819500.

## Further reactions
- D-Glucose => D-Glucose 6-phosphate. ATP + D-Glucose <=> ADP + D-Glucose 6-phosphate (R00299, EC 2.7.1.1). Catalysed by hexokinase: 126810382, 126814866, 126814868.
- D-Glucose 6-phosphate => D-Glucose. D-Glucose 6-phosphate + H2O <=> D-Glucose + Orthophosphate (R00303, EC 3.1.3.9). Catalysed by glucose-6-phosphatase: 126820613.
- D-Glucose 6-phosphate <=> D-Fructose 6-phosphate (R00771, EC 5.3.1.9). Catalysed by glucose-6-phosphate isomerase: 126816363.
- Cellobiose => D-Glucose. Cellobiose + H2O <=> 2 D-Glucose (R00306, EC 3.2.1.21). Catalysed by beta-glucosidase: 126809589, 126809799, 126811614, 126811712, 126812541.
- Cellulose => Cellodextrin. Cellulose + H2O <=> Cellulose + Cellodextrin (R11307, EC 3.2.1.4). Catalysed by endoglucanase: 126826923, 126826925, 126826927, 126827699, 126828060, 126828091, 126828757.
- Cellodextrin => Cellobiose + D-Glucose. Cellodextrin + (n-2) H2O <=> (n-2) D-Glucose + Cellobiose (R02887, EC 3.2.1.21). Catalysed by beta-glucosidase: 126809589, 126809799, 126811614, 126811712, 126812541.
- Cellodextrin <=> Cellobiose (R11308, EC 3.2.1.4). Catalysed by endoglucanase: 126826923, 126826925, 126826927, 126827699, 126828060, 126828091, 126828757.
- Starch => D-Glucose. Starch + H2O <=> D-Glucose + Starch (R01790, EC 3.2.1.3). Catalysed by maltase-glucoamylase: 126819340.
- Starch <=> Dextrin + Maltose (R02112, EC 3.2.1.1). Catalysed by alpha-amylase: 126829357.
- Maltose => D-Glucose. Maltose + H2O <=> 2 D-Glucose (R00028, EC 3.2.1.20). Catalysed by alpha-glucosidase: 126829586; maltase-glucoamylase: 126819340; lysosomal alpha-glucosidase: 126814956.
- Dextrin => D-Glucose. Dextrin + H2O <=> D-Glucose + Dextrin (R01791, EC 3.2.1.10, 3.2.1.3). Catalysed by sucrase-isomaltase: 126813344; maltase-glucoamylase: 126819340.
- Maltodextrin => Maltose. Maltodextrin + H2O <=> Maltose (R11262, EC 3.2.1.1). Catalysed by alpha-amylase: 126829357.
- Sucrose => D-Glucose + D-Fructose. Sucrose + H2O <=> D-Fructose + D-Glucose (R00801, EC 3.2.1.10, 3.2.1.20, 3.2.1.48). Catalysed by alpha-glucosidase: 126829586; sucrase-isomaltase: 126813344; maltase-glucoamylase: 126819340; lysosomal alpha-glucosidase: 126814956.
- D-Fructose => D-Fructose 6-phosphate. ATP + D-Fructose <=> ADP + D-Fructose 6-phosphate (R00760, EC 2.7.1.1). Catalysed by hexokinase: 126810382, 126814866, 126814868.
- Isomaltose => D-Glucose. Isomaltose + H2O <=> alpha-D-Glucose + D-Glucose (R01718, EC 3.2.1.10). Catalysed by sucrase-isomaltase: 126813344.
- beta-D-Glucoside => D-Glucose. beta-D-Glucoside + H2O <=> D-Glucose + ROH (R03527, EC 3.2.1.21). Catalysed by beta-glucosidase: 126809589, 126809799, 126811614, 126811712, 126812541.

## Other genes on the map
- 126822036: phosphopentomutase [K15779; EC 5.4.2.2, 5.4.2.7]

## Modules complete in this genome
- Glycogen biosynthesis, glucose-1P => glycogen/starch (M00854)
